Organism: Vreelandella rituensis. Proteins placed by automatic annotation (unreviewed entries).

Sub-pathway: betaine from betaine aldehyde
Step 1 of 1: betaine-aldehyde dehydrogenase (EC 1.2.1.8); choline dehydrogenase (EC 1.1.99.1). Genes: betA (DU506_15145, A0A368TWF6)
  betaine aldehyde + NAD(+) + H2O = glycine betaine + NADH + 2 H(+) [RHEA:15305]
  choline + A = betaine aldehyde + AH2 [RHEA:17433]
Step 1 of 1: betaine-aldehyde dehydrogenase (EC 1.2.1.8). Genes: betB (DU506_15150, A0A368TZA9)
  betaine aldehyde + NAD(+) + H2O = glycine betaine + NADH + 2 H(+) [RHEA:15305]
  betaine aldehyde + NADP(+) + H2O = glycine betaine + NADPH + 2 H(+) [RHEA:30067]

Pathway: betaine biosynthesis via choline pathway (amine and polyamine biosynthesis) in Vreelandella rituensis.
